Membrane Lipid Metabolism in Moraxella atlantae NBRC 14588
Subsystem of EMBL GEMs Moraxella atlantae NBRC 14588, a genome-scale metabolic model of Moraxella atlantae NBRC 14588. It holds 51 reactions and 17 genes.
The model file names no subsystems; reactions are grouped by the subsystem or pathway that their identifiers have in BiGG, VMH, KEGG or MetaCyc, so a group may be only a fragment of its pathway.

reaction | equation | compartment | EC | gene rule | PMID
Acyl-CoA dehydrogenase (butanoyl-CoA) | Butanoyl-CoA + FAD <=> Crotonoyl-CoA + FADH2 | cytosol | 1.3.99.3 | WP_067054623.1 | -
3-hydroxyacyl-CoA dehydratase (3-hydroxybutanoyl-CoA) | (S)-3-Hydroxybutanoyl-CoA <=> Crotonoyl-CoA + H2O | cytosol | 4.2.1.55 | WP_067058306.1 | -
Acyl-CoA dehydrogenase (hexanoyl-CoA) | FAD + Hexanoyl-CoA (n-C6:0CoA) <=> FADH2 + Trans-Hex-2-enoyl-CoA | cytosol | 1.3.99.3 | WP_067054623.1 | -
3-hydroxyacyl-CoA dehydratase (3-hydroxyhexanoyl-CoA) | (S)-3-Hydroxyhexanoyl-CoA <=> H2O + Trans-Hex-2-enoyl-CoA | cytosol | 4.2.1.74 | WP_067058306.1 or WP_079352191.1 | -
Acyl-CoA dehydrogenase (octanoyl-CoA) | FAD + Octanoyl-CoA (n-C8:0CoA) <=> FADH2 + Trans-Oct-2-enoyl-CoA | cytosol | 1.3.99.3 | WP_067054623.1 | -
3-hydroxyacyl-CoA dehydratase (3-hydroxyoctanoyl-CoA) | (S)-3-Hydroxyoctanoyl-CoA <=> H2O + Trans-Oct-2-enoyl-CoA | cytosol | 4.2.1.74 | WP_067058306.1 or WP_079352191.1 | -
Acyl-CoA dehydrogenase (dodecanoyl-CoA) | Dodecanoyl-CoA (n-C12:0CoA) + FAD => Trans-Dodec-2-enoyl-CoA + FADH2 | cytosol | 1.3.99.3 | WP_067054623.1 | -
3-hydroxyacyl-CoA dehydratase (3-hydroxydodecanoyl-CoA) | (S)-3-Hydroxydodecanoyl-CoA <=> Trans-Dodec-2-enoyl-CoA + H2O | cytosol | 4.2.1.74 | WP_067058306.1 | -
Acyl-CoA dehydrogenase (tetradecanoyl-CoA) | FAD + Tetradecanoyl-CoA (n-C14:0CoA) <=> FADH2 + Trans-Tetradec-2-enoyl-CoA | cytosol | 1.3.99.3 | WP_067054623.1 | -
3-cis-2-trans-enoyl-CoA isomerase | Tetradecenoyl-CoA (n-C14:1CoA) <=> Trans-Tetradec-2-enoyl-CoA | cytosol | 5.3.3.8 | WP_067058306.1 or WP_079352259.1 | -
3-hydroxyacyl-CoA dehydratase (3-hydroxytetradecanoyl-CoA) | (S)-3-Hydroxytetradecanoyl-CoA <=> H2O + Trans-Tetradec-2-enoyl-CoA | cytosol | 4.2.1.74 | WP_067058306.1 or WP_079352191.1 | -
Acyl-CoA dehydrogenase (octadecanoyl-CoA) | FAD + Stearoyl-CoA (n-C18:0CoA) <=> FADH2 + Trans-Octadec-2-enoyl-CoA | cytosol | - | WP_067054623.1 | -
3-cis-2-trans-enoyl-CoA isomerase | Octadecenoyl-CoA (n-C18:1CoA) <=> Trans-Octadec-2-enoyl-CoA | cytosol | 5.3.3.8 | WP_067058306.1 or WP_079352259.1 | -
3-hydroxyacyl-CoA dehydratase (3-hydroxyoctadecanoyl-CoA) | (S)-3-Hydroxyoctadecanoyl-CoA <=> H2O + Trans-Octadec-2-enoyl-CoA | cytosol | 4.2.1.134 | WP_067058306.1 | -
3-cis-2-trans-enoyl-CoA isomerase | Hexadecenoyl-CoA (n-C16:1CoA) <=> Trans-Hexadec-2-enoyl-CoA | cytosol | 5.3.3.8 | WP_067058306.1 or WP_079352259.1 | -
Acyl-CoA dehydrogenase (hexadecanoyl-CoA) | FAD + Palmitoyl-CoA (n-C16:0CoA) <=> FADH2 + Trans-Hexadec-2-enoyl-CoA | cytosol | 1.3.99.3 | WP_067054623.1 | -
3-hydroxyacyl-CoA dehydratase (3-hydroxyhexadecanoyl-CoA) | (S)-3-Hydroxyhexadecanoyl-CoA <=> H2O + Trans-Hexadec-2-enoyl-CoA | cytosol | 4.2.1.74 | WP_067058306.1 or WP_079352191.1 | -
Acetyl-CoA C-acetyltransferase | 2 Acetyl-CoA <=> Acetoacetyl-CoA + CoA | cytosol | 2.3.1.9 | WP_067058211.1 or WP_067058218.1 | -
3-hydroxyacyl-CoA dehydrogenase (acetoacetyl-CoA) | Acetoacetyl-CoA + H+ + NADH <=> (S)-3-Hydroxybutanoyl-CoA + NAD+ | cytosol | 1.1.1.35 | WP_067058306.1 | -
3-hydroxyacyl-CoA dehydrogenase (acetoacetyl-CoA) | (S)-3-Hydroxybutanoyl-CoA + NAD+ => Acetoacetyl-CoA + H+ + NADH | cytosol | 1.1.1.35 | WP_067058306.1 or WP_079352259.1 | -
3-ketoacyl-CoA thiolase | Acetoacetyl-CoA + CoA => 2 Acetyl-CoA | cytosol | 2.3.1.9 | WP_067058211.1 or WP_067058218.1 | -
Acetyl-CoA C-acyltransferase (butanoyl-CoA) (r) | Acetyl-CoA + Butanoyl-CoA <=> 3-Oxohexanoyl-CoA + CoA | cytosol | 2.3.1.9 | WP_067058211.1 or WP_067058218.1 | -
3-hydroxyacyl-CoA dehydrogenase (3-oxohexanoyl-CoA) | 3-Oxohexanoyl-CoA + H+ + NADH <=> (S)-3-Hydroxyhexanoyl-CoA + NAD+ | cytosol | 1.1.1.35 | WP_067058306.1 | -
3-hydroxyacyl-CoA dehydrogenase (3-oxohexanoyl-CoA) | (S)-3-Hydroxyhexanoyl-CoA + NAD+ => 3-Oxohexanoyl-CoA + H+ + NADH | cytosol | 1.1.1.35 | WP_067058306.1 or WP_079352259.1 | -
Acetyl-CoA C-acyltransferase (hexanoyl-CoA) (r) | Acetyl-CoA + Hexanoyl-CoA (n-C6:0CoA) <=> 3-Oxooctanoyl-CoA + CoA | cytosol | 2.3.1.9 | WP_067058211.1 or WP_067058218.1 | -
3-hydroxyacyl-CoA dehydrogenase (3-oxooctanoyl-CoA) | 3-Oxooctanoyl-CoA + H+ + NADH <=> (S)-3-Hydroxyoctanoyl-CoA + NAD+ | cytosol | 1.1.1.35 | WP_067058306.1 | -
3-hydroxyacyl-CoA dehydrogenase (3-oxooctanoyl-CoA) | (S)-3-Hydroxyoctanoyl-CoA + NAD+ => 3-Oxooctanoyl-CoA + H+ + NADH | cytosol | 1.1.1.35 | WP_067058306.1 or WP_079352259.1 | -
Acetyl-CoA C-acyltransferase (octanoyl-CoA) (r) | Acetyl-CoA + Octanoyl-CoA (n-C8:0CoA) <=> 3-Oxodecanoyl-CoA + CoA | cytosol | 2.3.1.9 | WP_067058211.1 or WP_067058218.1 | -
3-hydroxyacyl-CoA dehydrogenase (3-oxodecanoyl-CoA) | 3-Oxodecanoyl-CoA + H+ + NADH <=> (S)-3-Hydroxydecanoyl-CoA + NAD+ | cytosol | 1.1.1.35 | WP_067058306.1 | -
3-hydroxyacyl-CoA dehydratase (3-hydroxydecanoyl-CoA) | (S)-3-Hydroxydecanoyl-CoA <=> Trans-Dec-2-enoyl-CoA + H2O | cytosol | 4.2.1.74 | WP_067058306.1 or WP_079352191.1 | -
Acyl-CoA dehydrogenase (decanoyl-CoA) | Decanoyl-CoA (n-C10:0CoA) + FAD <=> Trans-Dec-2-enoyl-CoA + FADH2 | cytosol | 1.3.99.3 | WP_067054623.1 | -
3-hydroxyacyl-CoA dehydrogenase (3-oxodecanoyl-CoA) | (S)-3-Hydroxydecanoyl-CoA + NAD+ => 3-Oxodecanoyl-CoA + H+ + NADH | cytosol | 1.1.1.35 | WP_067058306.1 or WP_079352259.1 | -
Acetyl-CoA C-acyltransferase (dodecanoyl-CoA) (r) | Acetyl-CoA + Dodecanoyl-CoA (n-C12:0CoA) <=> 3-Oxotetradecanoyl-CoA + CoA | cytosol | 2.3.1.9 | WP_067058211.1 or WP_067058218.1 | -
3-hydroxyacyl-CoA dehydrogenase (3-oxotetradecanoyl-CoA) | 3-Oxotetradecanoyl-CoA + H+ + NADH <=> (S)-3-Hydroxytetradecanoyl-CoA + NAD+ | cytosol | 1.1.1.35 | WP_067058306.1 | -
3-hydroxyacyl-CoA dehydrogenase (3-oxotetradecanoyl-CoA) | (S)-3-Hydroxytetradecanoyl-CoA + NAD+ => 3-Oxotetradecanoyl-CoA + H+ + NADH | cytosol | 1.1.1.35 | WP_067058306.1 or WP_079352259.1 | -
Acetyl-CoA C-acyltransferase (tetradecanoyl-CoA) (r) | Acetyl-CoA + Tetradecanoyl-CoA (n-C14:0CoA) <=> 3-Oxohexadecanoyl-CoA + CoA | cytosol | 2.3.1.9 | WP_067058211.1 or WP_067058218.1 | -
3-hydroxyacyl-CoA dehydrogenase (3-oxohexadecanoyl-CoA) | 3-Oxohexadecanoyl-CoA + H+ + NADH <=> (S)-3-Hydroxyhexadecanoyl-CoA + NAD+ | cytosol | 1.1.1.35 | WP_067058306.1 | -
3-hydroxyacyl-CoA dehydrogenase (3-oxohexadecanoyl-CoA) | (S)-3-Hydroxyhexadecanoyl-CoA + NAD+ => 3-Oxohexadecanoyl-CoA + H+ + NADH | cytosol | 1.1.1.35 | WP_067058306.1 or WP_079352259.1 | -
Acetyl-CoA acyltransferase (hexadecanoyl-CoA), (r) | 3-Oxooctadecanoyl-CoA + CoA <=> Acetyl-CoA + Palmitoyl-CoA (n-C16:0CoA) | cytosol | - | WP_067058211.1 or WP_067058218.1 | -
Acetyl-CoA carboxylase | Acetyl-CoA + ATP + Bicarbonate => ADP + H+ + Malonyl-CoA + Phosphate | cytosol | 6.4.1.2 | (WP_067055139.1 and WP_067055143.1 and WP_067058059.1 and WP_067058493.1) or (WP_067055960.1 and WP_067055962.1 and WP_067058059.1 and WP_067058493.1) | -
Malonyl-CoA-ACP transacylase | Acyl carrier protein + Malonyl-CoA <=> CoA + Malonyl-[acyl-carrier protein] | cytosol | 2.3.1.86 | WP_079352253.1 or (WP_067059307.1 and WP_079352253.1) | -
Beta-ketoacyl-ACP synthase | Acetyl-ACP + H+ + Malonyl-[acyl-carrier protein] => Acyl carrier protein + Acetoacetyl-ACP + CO2 | cytosol | 2.3.1.86 | WP_067058408.1 or WP_067058864.1 | -
Acetyl-CoA ACP transacylase | Acyl carrier protein + Acetyl-CoA <=> Acetyl-ACP + CoA | cytosol | 2.3.1.86 | WP_067058408.1 or WP_067058864.1 or (WP_067058864.1 and WP_067059307.1) | -
Beta-ketoacyl-ACP synthase (2) | Acetyl-CoA + H+ + Malonyl-[acyl-carrier protein] => Acetoacetyl-ACP + CO2 + CoA | cytosol | 2.3.1.180 | WP_067058864.1 | -
3-hydroxy-myristoyl-ACP synthesis | Dodecanoyl-ACP (n-C12:0ACP) + 2 H+ + Malonyl-[acyl-carrier protein] + NADPH => (R)-3-Hydroxytetradecanoyl-[acyl-carrier protein] + Acyl carrier protein + CO2 + NADP+ | cytosol | - | WP_067058408.1 and WP_067059309.1 | -
Malonyl-ACP decarboxylase | H+ + Malonyl-[acyl-carrier protein] => Acetyl-ACP + CO2 | cytosol | 4.1.1.87 | WP_067058408.1 or WP_067058864.1 | -
Acetyl-CoA C-acyltransferase (decanoyl-CoA) (r) | 3-Oxododecanoyl-CoA + CoA => Acetyl-CoA + Decanoyl-CoA (n-C10:0CoA) | cytosol | 2.3.1.9 | WP_067058211.1 or WP_067058218.1 | -
3-hydroxyacyl-CoA dehydrogenase (3-oxododecanoyl-CoA) | 3-Oxododecanoyl-CoA + H+ + NADH <=> (S)-3-Hydroxydodecanoyl-CoA + NAD+ | cytosol | 1.1.1.35 | WP_067058306.1 | -
3-hydroxyacyl-CoA dehydrogenase (3-oxododecanoyl-CoA) | (S)-3-Hydroxydodecanoyl-CoA + NAD+ => 3-Oxododecanoyl-CoA + H+ + NADH | cytosol | 1.1.1.35 | WP_067058306.1 or WP_079352259.1 | -
3-hydroxyacyl-CoA dehydrogenase (3-oxooctadecanoyl-CoA), peroxisomal | 3-Oxooctadecanoyl-CoA + H+ + NADH <=> (S)-3-Hydroxyoctadecanoyl-CoA + NAD+ | cytosol | 1.1.1.35 | WP_067058306.1 | -
3-hydroxyacyl-CoA dehydrogenase (3-oxooctadecanoyl-CoA) | (S)-3-Hydroxyoctadecanoyl-CoA + NAD+ => 3-Oxooctadecanoyl-CoA + H+ + NADH | cytosol | 1.1.1.35 | WP_067058306.1 or WP_079352259.1 | -

Genes: WP_067058211.1, WP_067058218.1, WP_067055139.1, WP_067055143.1, WP_067058059.1, WP_067058493.1, WP_067055960.1, WP_067055962.1, WP_067054623.1, WP_067058408.1, WP_067058864.1, WP_067059307.1, WP_067058306.1, WP_079352259.1, WP_079352191.1, WP_067059309.1, WP_079352253.1